Biotin biosynthesis in Acinetobacter equi

Class: Cofactor biosynthesis. Proteins placed by automatic annotation (unreviewed entries).

Sub-pathway: 7,8-diaminononanoate from 8-amino-7-oxononanoate (SAM route)
Step 1 of 1: adenosylmethionine--8-amino-7-oxononanoate transaminase (EC 2.6.1.62). Genes: bioA (AOY20_07600, A0A0N9VE46)
  (8S)-8-amino-7-oxononanoate + S-adenosyl-L-methionine = S-adenosyl-4-methylsulfanyl-2-oxobutanoate + (7R,8S)-7,8-diammoniononanoate [RHEA:16861]

Sub-pathway: biotin from 7,8-diaminononanoate
Step 1 of 2: dethiobiotin synthase (EC 6.3.3.3). Genes: bioD (AOY20_07615, A0A0N7GXR0)
  (7R,8S)-7,8-diammoniononanoate + CO2 + ATP = (4R,5S)-dethiobiotin + ADP + phosphate + 3 H(+) [RHEA:15805]
  (7R,8S)-8-amino-7-(carboxyamino)nonanoate + ATP = (4R,5S)-dethiobiotin + ADP + phosphate + H(+) [RHEA:63684]
Step 2 of 2: biotin synthase (EC 2.8.1.6). Genes: bioB (AOY20_12300, A0A0N9W4Y4)
  (4R,5S)-dethiobiotin + (sulfur carrier)-SH + 2 reduced [2Fe-2S]-[ferredoxin] + 2 S-adenosyl-L-methionine = (sulfur carrier)-H + biotin + 2 5'-deoxyadenosine + 2 L-methionine + 2 oxidized [2Fe-2S]-[ferredoxin] [RHEA:22060]

Not placed at a step:
Member: malonyl-[acyl-carrier protein] O-methyltransferase (EC 2.1.1.197). Genes: bioC (AOY20_07610, A0A0N9V8D4)
  malonyl-[ACP] + S-adenosyl-L-methionine = malonyl-[ACP] methyl ester + S-adenosyl-L-homocysteine [RHEA:17105]
